Pathway: Peptidoglycan biosynthesis - Hymenobacter nivis
KEGG pathway hnv00550
Organism: Hymenobacter nivis (Prokaryotes > Bacteria > Bacteroidota > Hymenobacter)
Derived from the reference map by orthology, which does not show that the pathway is active here.
Only part of this genome's gene assignments is listed here.
Class: Metabolism > Glycan biosynthesis and metabolism

Reactions:
  UDP-N-acetyl-alpha-D-glucosamine => UDP-N-acetyl-3-(1-carboxyvinyl)-D-glucosamine. Phosphoenolpyruvate + UDP-N-acetyl-alpha-D-glucosamine <=> UDP-N-acetyl-3-(1-carboxyvinyl)-D-glucosamine + Orthophosphate (R00660, EC 2.5.1.7). Catalysed by UDP-N-acetylglucosamine 1-carboxyvinyltransferase: murA (DDQ68_02475).
  UDP-N-acetylmuramoyl-L-alanine => UDP-N-acetylmuramoyl-L-alanyl-D-glutamate. ATP + UDP-N-acetylmuramoyl-L-alanine + D-Glutamate <=> ADP + Orthophosphate + UDP-N-acetylmuramoyl-L-alanyl-D-glutamate (R02783, EC 6.3.2.9). Catalysed by UDP-N-acetylmuramoylalanine--D-glutamate ligase: murD (DDQ68_22160).
  UDP-N-acetylmuramoyl-L-alanyl-gamma-D-glutamyl-L-lysine + D-Alanyl-D-alanine => UDPMurNAc(oyl-L-Ala-D-gamma-Glu-L-Lys-D-Ala-D-Ala). ATP + UDP-N-acetylmuramoyl-L-alanyl-gamma-D-glutamyl-L-lysine + D-Alanyl-D-alanine <=> ADP + Orthophosphate + UDPMurNAc(oyl-L-Ala-D-gamma-Glu-L-Lys-D-Ala-D-Ala) (R04573, EC 6.3.2.10). Catalysed by UDP-N-acetylmuramoyl-tripeptide--D-alanyl-D-alanine ligase: DDQ68_17675.
  UDPMurNAc(oyl-L-Ala-D-gamma-Glu-L-Lys-D-Ala-D-Ala) + di-trans,poly-cis-Undecaprenyl phosphate => MurAc(oyl-L-Ala-D-gamma-Glu-L-Lys-D-Ala-D-Ala)-diphospho-undecaprenol. UDPMurNAc(oyl-L-Ala-D-gamma-Glu-L-Lys-D-Ala-D-Ala) + di-trans,poly-cis-Undecaprenyl phosphate <=> UMP + MurAc(oyl-L-Ala-D-gamma-Glu-L-Lys-D-Ala-D-Ala)-diphospho-undecaprenol (R05629, EC 2.7.8.13). Catalysed by phospho-N-acetylmuramoyl-pentapeptide-transferase: DDQ68_22155.
  MurAc(oyl-L-Ala-D-gamma-Glu-L-Lys-D-Ala-D-Ala)-diphospho-undecaprenol => Undecaprenyl-diphospho-N-acetylmuramoyl-(N-acetylglucosamine)-L-alanyl-gamma-D-glutamyl-L-lysyl-D-alanyl-D-alanine. MurAc(oyl-L-Ala-D-gamma-Glu-L-Lys-D-Ala-D-Ala)-diphospho-undecaprenol + UDP-N-acetyl-alpha-D-glucosamine <=> Undecaprenyl-diphospho-N-acetylmuramoyl-(N-acetylglucosamine)-L-alanyl-gamma-D-glutamyl-L-lysyl-D-alanyl-D-alanine + UDP (R05662, EC 2.4.1.227). Catalysed by UDP-N-acetylglucosamine--N-acetylmuramyl-(pentapeptide) pyrophosphoryl-undecaprenol N-acetylglucosamine transferase: murG (DDQ68_22170).
  UDP-N-acetylmuramoyl-L-alanyl-gamma-D-glutamyl-meso-2,6-diaminopimelate + D-Alanyl-D-alanine => UDP-N-acetylmuramoyl-L-alanyl-D-glutamyl-6-carboxy-L-lysyl-D-alanyl-D-alanine. ATP + UDP-N-acetylmuramoyl-L-alanyl-gamma-D-glutamyl-meso-2,6-diaminopimelate + D-Alanyl-D-alanine <=> ADP + Orthophosphate + UDP-N-acetylmuramoyl-L-alanyl-D-glutamyl-6-carboxy-L-lysyl-D-alanyl-D-alanine (R04617, EC 6.3.2.10). Catalysed by UDP-N-acetylmuramoyl-tripeptide--D-alanyl-D-alanine ligase: DDQ68_17675.
  UDP-N-acetylmuramoyl-L-alanyl-D-glutamyl-6-carboxy-L-lysyl-D-alanyl-D-alanine + di-trans,poly-cis-Undecaprenyl phosphate => Undecaprenyl-diphospho-N-acetylmuramoyl-L-alanyl-D-glutamyl-meso-2,6-diaminopimeloyl-D-alanyl-D-alanine. UDP-N-acetylmuramoyl-L-alanyl-D-glutamyl-6-carboxy-L-lysyl-D-alanyl-D-alanine + di-trans,poly-cis-Undecaprenyl phosphate <=> UMP + Undecaprenyl-diphospho-N-acetylmuramoyl-L-alanyl-D-glutamyl-meso-2,6-diaminopimeloyl-D-alanyl-D-alanine (R05630, EC 2.7.8.13). Catalysed by phospho-N-acetylmuramoyl-pentapeptide-transferase: DDQ68_22155.
  Undecaprenyl-diphospho-N-acetylmuramoyl-L-alanyl-D-glutamyl-meso-2,6-diaminopimeloyl-D-alanyl-D-alanine => Undecaprenyl-diphospho-N-acetylmuramoyl-(N-acetylglucosamine)-L-alanyl-D-glutamyl-meso-2,6-diaminopimeloyl-D-alanyl-D-alanine. Undecaprenyl-diphospho-N-acetylmuramoyl-L-alanyl-D-glutamyl-meso-2,6-diaminopimeloyl-D-alanyl-D-alanine + UDP-N-acetyl-alpha-D-glucosamine <=> Undecaprenyl-diphospho-N-acetylmuramoyl-(N-acetylglucosamine)-L-alanyl-D-glutamyl-meso-2,6-diaminopimeloyl-D-alanyl-D-alanine + UDP (R05032, EC 2.4.1.227). Catalysed by UDP-N-acetylglucosamine--N-acetylmuramyl-(pentapeptide) pyrophosphoryl-undecaprenol N-acetylglucosamine transferase: murG.
  trans,trans-Farnesyl diphosphate => di-trans,poly-cis-Undecaprenyl diphosphate. trans,trans-Farnesyl diphosphate + 8 Isopentenyl diphosphate <=> di-trans,poly-cis-Undecaprenyl diphosphate + 8 Diphosphate (R06447, EC 2.5.1.31). Catalysed by undecaprenyl diphosphate synthase: DDQ68_18210.
  di-trans,poly-cis-Undecaprenyl diphosphate => di-trans,poly-cis-Undecaprenyl phosphate. di-trans,poly-cis-Undecaprenyl diphosphate + H2O <=> di-trans,poly-cis-Undecaprenyl phosphate + Orthophosphate (R05627, EC 3.6.1.27). Catalysed by undecaprenyl-diphosphatase: DDQ68_10460.

Other genes on the map:
  DDQ68_22165: cell division protein FtsW [K03588; EC 2.4.99.28]
  DDQ68_05885: monofunctional biosynthetic peptidoglycan transglycosylase [K03814; EC 2.4.99.28]
  DDQ68_11310: transglycosylase [K05366; EC 2.4.99.28, 3.4.16.4]
  pbpC (DDQ68_19630): penicillin-binding protein 1C [K05367; EC 2.4.99.28]
  DDQ68_19080: peptidoglycan glycosyltransferase [K05515; EC 3.4.16.4]
  dacB (DDQ68_10280): serine-type D-Ala-D-Ala carboxypeptidase/endopeptidase (penicillin-binding protein 4) [K07259; EC 3.4.16.4, 3.4.21.-]
